Organism: Rattus norvegicus (translated from human by orthology)

Regulation collected from pathway and interaction resources:
1. A0A0G2JSI8 regulates transcription of [this gene product] [HTRIdb; PMID 20610535]
2. Foxp3 regulates transcription of [this gene product] [HTRIdb; PMID 20554955]
3. Binding partners, no direction known: Clock [HINT, HPRD, HuRI, IntAct, Lit-BM-17, SPIKE; PMID 11018023, 14701734, 33961781, 10864977, 32296183]; Epas1 [HINT, HPRD, HuRI, SPIKE; PMID 11018023]; Npas2 [HINT, HuRI, IntAct; PMID 33961781, 24722188, 32296183]

Target: Bmal2
Identifier: A0A0G2K1T7